EMBL GEMs Bacillus halmapalus DSM 8723: Alternate Carbon Metabolism
Organism: Bacillus halmapalus DSM 8723
87 reactions and 75 genes.
The model file names no subsystems; reactions are grouped by the subsystem or pathway that their identifiers have in BiGG, VMH, KEGG or MetaCyc, so a group may be only a fragment of its pathway.

1. 2-dehydro-D-gluconate reductase (NADH)
   H+ + NADH + 2-Dehydro-D-gluconate -> D-Gluconate + NAD+  (cytosol)
   Genes: WP_078379111.1

2. 5-dehydro-D-gluconate reductase, EC 1.1.1.69
   5-Dehydro-D-gluconate + H+ + NADPH <-> D-Gluconate + NADP+  (cytosol)
   Genes: WP_078379241.1

3. Gluconokinase, EC 2.7.1.12
   ATP + D-Gluconate -> 6-Phospho-D-gluconate + ADP + H+  (cytosol)
   Genes: WP_078382619.1

4. 2-dehydro-D-gluconate reductase (NADPH), EC 1.1.1.215
   H+ + NADPH + 2-Dehydro-D-gluconate -> D-Gluconate + NADP+  (cytosol)
   Genes: WP_078379111.1

5. 2hh24dd hydratase
   H2O + 2-Hydroxyhepta-2-4-dienedioate -> 2,4-Dihydroxyhept-2-enedioate  (cytosol)
   Genes: WP_078379894.1

6. 2,4-dihydroxyhept-2-ene-1,7-dioic acid aldolase, EC 4.1.2.52
   2,4-Dihydroxyhept-2-enedioate -> Pyruvate + Succinic semialdehyde  (cytosol)

7. Methylisocitrate lyase, EC 4.1.3.30
   Methylisocitrate <-> Pyruvate + Succinate  (cytosol)
   Genes: WP_078382450.1

8. 3-oxoacid CoA-transferase (Succinyl-CoA: 3-methylbutanoate)
   Succinyl-CoA + 3-Methylbutanoic acid <-> Succinate + Isovaleryl-CoA  (cytosol)

9. 4-methyl-2-oxopentaoate dehydrogenase (ferredoxin)
   4-Methyl-2-oxopentanoate + CoA + Ferredoxin (oxidized form 4:2) <-> CO2 + H+ + Isovaleryl-CoA + Ferredoxin (reduced form 4:2)  (cytosol)

10. Acetyl-CoA:acetoacetyl-CoA transferase, EC 2.8.3.8
   Acetoacetate + Acetyl-CoA -> Acetoacetyl-CoA + Acetate  (cytosol)
   Genes: WP_078380311.1 and WP_078380312.1

11. N-acetylmuramate 6-phosphate hydrolase, EC 4.2.1.126
   N-acetylmuramate 6-phosphate + H2O -> N-Acetyl-D-glucosamine 6-phosphate + D-Lactate  (cytosol)
   Genes: WP_078382266.1

12. N-acetylglucosamine-6-phosphate deacetylase, EC 3.5.1.25
   N-Acetyl-D-glucosamine 6-phosphate + H2O -> Acetate + D-Glucosamine 6-phosphate  (cytosol)
   Genes: WP_078381171.1

13. Glucosamine-6-phosphate deaminase, EC 3.5.99.6
   D-Glucosamine 6-phosphate + H2O -> D-Fructose 6-phosphate + Ammonium  (cytosol)
   Genes: WP_078381172.1

14. D-fructose 6-phosphate phosphatase
   D-Fructose 6-phosphate + H2O -> D-Fructose + Phosphate  (cytosol)
   Genes: WP_078380709.1

15. Hexokinase (D-fructose:ATP), EC 2.7.1.4
   ATP + D-Fructose -> ADP + D-Fructose 6-phosphate + H+  (cytosol)
   Genes: WP_078378752.1 or WP_078378809.1 or WP_078381824.1

16. Mannitol-1-phosphate 5-dehydrogenase, EC 1.1.1.17
   D-Mannitol 1-phosphate + NAD+ <-> D-Fructose 6-phosphate + H+ + NADH  (cytosol)
   Genes: WP_078382191.1

17. Mannose-6-phosphate isomerase, EC 5.3.1.8
   D-Mannose 6-phosphate <-> D-Fructose 6-phosphate  (cytosol)
   Genes: WP_078378843.1

18. Xylose isomerase, EC 5.3.1.5
   D-Glucose <-> D-Fructose  (cytosol)
   Genes: WP_078381650.1

19. N-acetylmannosamine 6-phosphate epimerase, EC 5.1.3.9
   N-Acetyl-D-mannosamine 6-phosphate <-> N-Acetyl-D-glucosamine 6-phosphate  (cytosol)

20. Adenosine hydrolase, EC 3.2.2.8
   Adenosine + H2O -> Adenine + D-Ribose  (cytosol)
   Genes: WP_078382752.1

21. Alcohol dehydrogenase (glycerol), EC 1.1.1.72
   D-Glyceraldehyde + H+ + NADH <-> Glycerol + NAD+  (cytosol)
   Genes: WP_078379911.1

22. Glycerol dehydrogenase, EC 1.1.1.6
   Glycerol + NAD+ -> Dihydroxyacetone + H+ + NADH  (cytosol)
   Genes: WP_078380408.1

23. Glycerol kinase, EC 2.7.1.30
   ATP + Glycerol -> ADP + Glycerol 3-phosphate + H+  (cytosol)
   Genes: WP_078381682.1

24. Glycerol-3-phosphatase, EC 3.1.3.21
   Glycerol 3-phosphate + H2O -> Glycerol + Phosphate  (cytosol)
   Genes: WP_078380709.1

25. Alcohol dehydrogenase (butanol), EC 1.1.1, 1.1.1.-
   NAD+ + Butanol <-> Butanal + H+ + NADH  (cytosol)
   Genes: WP_078379911.1

26. Aldehyde dehydrogenase (butanal, NAD)
   Butanal + H2O + NAD+ -> Butyrate (n-C4:0) + 2 H+ + NADH  (cytosol)
   Genes: WP_078380337.1

27. Acetyl-CoA:butyrate-CoA transferase, EC 2.8.3.8
   Acetyl-CoA + Butyrate (n-C4:0) -> Acetate + Butanoyl-CoA  (cytosol)
   Genes: WP_078380311.1 and WP_078380312.1

28. Aldehyde dehydrogenase (propanal, NADP)
   H2O + NADP+ + Propanal -> 2 H+ + NADPH + Propionate (n-C3:0)  (cytosol)
   Genes: WP_078380385.1

29. Propionate kinase, EC 2.7.2.15
   ADP + Propanoyl phosphate <-> ATP + Propionate (n-C3:0)  (cytosol)
   Genes: WP_078379405.1

30. Allantoate amidohydrolase, EC 3.5.3.9
   Allantoate + 2 H+ + 2 H2O -> CO2 + 2 Ammonium + (-)-Ureidoglycolate  (cytosol)
   Genes: WP_078382832.1

31. N-acetyl-D-mannosamine kinase, EC 2.7.1.60
   N-Acetyl-D-mannosamine + ATP -> N-Acetyl-D-mannosamine 6-phosphate + ADP + H+  (cytosol)
   Genes: WP_078378942.1

32. L-fucose isomerase, EC 5.3.1.3
   D Arabinose <-> D-Ribulose  (cytosol)
   Genes: WP_078380825.1

33. 3,5-cyclic-nucleotide phosphodiesterase
   H2O + Cyclic diguanosine monophosphate -> H+ + 5-Phosphoguanylyl(3->5)guanosine  (cytosol)
   Genes: WP_078378595.1 or WP_078378817.1 or WP_078379100.1 or WP_078380706.1 or WP_078381476.1 or WP_078382834.1

34. Cytidine hydrolase, EC 3.2.2.8
   Cytidine + H2O -> Cytosine + D-Ribose  (cytosol)
   Genes: WP_078381266.1

35. Beta-fructofuranosidase, EC 3.2.1.26
   H2O + Sucrose 6-phosphate -> D-Fructose + D-Glucose 6-phosphate  (cytosol)
   Genes: WP_078381825.1 or WP_078382613.1

36. Phosphoglucomutase, EC 5.4.2.5
   D-Glucose 1-phosphate <-> D-Glucose 6-phosphate  (cytosol)
   Genes: WP_078382513.1

37. Fructose-1-phosphate kinase, EC 2.7.1.56
   ATP + D-Fructose 1-phosphate -> ADP + D-Fructose 1,6-bisphosphate + H+  (cytosol)
   Genes: WP_078381645.1

38. Galactitol-1-phosphate dehydrogenase, EC 1.1.1.251, 1.1.1.
   Galactitol 1-phosphate + NAD+ <-> H+ + NADH + D-Tagatose 6-phosphate  (cytosol)
   Genes: WP_078382054.1

39. Phosphofructokinase, EC 2.7.1.56
   ATP + D-Tagatose 6-phosphate -> ADP + H+ + D-Tagatose 1,6-biphosphate  (cytosol)
   Genes: WP_078379428.1

40. Tagatose-bisphosphate aldolase, EC 4.1.2.40
   D-Tagatose 1,6-biphosphate <-> Dihydroxyacetone phosphate + Glyceraldehyde 3-phosphate  (cytosol)

41. Glucuronate isomerase (D-glucuronate), EC 5.3.1.12
   D-Glucuronate <-> D-Fructuronate  (cytosol)
   Genes: WP_078381189.1

42. Mannonate oxidoreductase, EC 1.1.1.57
   D-Mannonate + NAD+ <-> D-Fructuronate + H+ + NADH  (cytosol)

43. Glucuronate isomerase (D-galacturonate), EC 5.3.1.12
   D-Galacturonate <-> D-Tagaturonate  (cytosol)
   Genes: WP_078381189.1

44. Hydroxypyruvate isomerase, EC 5.3.1.22
   Hydroxypyruvate <-> 2-Hydroxy-3-oxopropanoate  (cytosol)

45. Tartronate semialdehyde reductase, EC 1.1.1.60
   2-Hydroxy-3-oxopropanoate + H+ + NADH <-> (R)-Glycerate + NAD+  (cytosol)
   Genes: WP_078379913.1

46. Hydroxypyruvate reductase (NADH), EC 1.1.1.81
   H+ + Hydroxypyruvate + NADH -> (R)-Glycerate + NAD+  (cytosol)
   Genes: WP_078379111.1

47. Hydroxypyruvate reductase (NADPH), EC 1.1.1.81
   H+ + Hydroxypyruvate + NADPH -> (R)-Glycerate + NADP+  (cytosol)
   Genes: WP_078379111.1

48. Acetyl-CoA:hexanoate-CoA transferase, EC 2.8.3.8
   Acetyl-CoA + Hexanoate (n-C6:0) -> Acetate + Hexanoyl-CoA (n-C6:0CoA)  (cytosol)
   Genes: WP_078380311.1 and WP_078380312.1

49. Ketoinositol reductase
   Myo-Inositol + NADP+ <-> H+ + NADPH + 2-Inosose  (cytosol)
   Genes: WP_078378736.1 or WP_078381806.1

50. B-galactosidase, EC 3.2.1.23
   H2O + Lactose -> D-Galactose + D-Glucose  (cytosol)
   Genes: WP_078381658.1 or WP_078382477.1

51. Galactokinase, EC 2.7.1.6
   ATP + D-Galactose <-> ADP + Alpha-D-Galactose 1-phosphate + H+  (cytosol)

52. UDPglucose--hexose-1-phosphate uridylyltransferase, EC 2.7.7.12
   Alpha-D-Galactose 1-phosphate + UDPglucose <-> D-Glucose 1-phosphate + UDPgalactose  (cytosol)

53. UDPglucose 4-epimerase, EC 5.1.3.2
   UDPglucose <-> UDPgalactose  (cytosol)
   Genes: WP_078378661.1 or WP_078378832.1 or WP_078381163.1

54. B-galactosidase, EC 3.2.1.23
   H2O + Lactose -> D-Galactose + D-Glucose  (periplasm)
   Genes: WP_078379045.1 or WP_078382477.1

55. Lactaldehyde dehydrogenase, EC 1.2.1.22
   H2O + L-Lactaldehyde + NAD+ -> 2 H+ + L-Lactate + NADH  (cytosol)
   Genes: WP_078380337.1 or WP_078380385.1

56. Lacaldehyde reductase (S-propane-1,2-diol forming), EC 1.1.1.77
   H+ + L-Lactaldehyde + NADH <-> (S)-Propane-1,2-diol + NAD+  (cytosol)
   Genes: WP_078379911.1

57. Maltodextrin glucosidase (maltoheptaose), EC 3.2.1.20
   H2O + Maltoheptaose -> D-Glucose + Maltohexaose  (cytosol)
   Genes: WP_078378747.1 or WP_078381469.1

58. Maltodextrin glucosidase (maltohexaose), EC 3.2.1.20
   H2O + Maltohexaose -> D-Glucose + Maltopentaose  (cytosol)
   Genes: WP_078378747.1 or WP_078381469.1

59. Maltodextrin glucosidase (maltopentaose), EC 3.2.1.74
   H2O + Maltopentaose -> D-Glucose + Maltotetraose  (cytosol)
   Genes: WP_078378747.1 or WP_078381469.1

60. Maltodextrin glucosidase (maltotetraose)
   H2O + Maltotetraose -> D-Glucose + Maltotriose  (cytosol)
   Genes: WP_078378747.1 or WP_078381469.1

61. Maltodextrin glucosidase (maltotriose), EC 3.2.1.20
   H2O + Maltotriose -> D-Glucose + Maltose  (cytosol)
   Genes: WP_078378747.1 or WP_078381469.1

62. Maltose trehalose isomerase, EC 5.4.99.16
   Trehalose <-> Maltose  (cytosol)
   Genes: WP_078378846.1

63. Methylmalonyl-CoA mutase
   Succinyl-CoA -> (S)-Methylmalonyl-CoA  (cytosol)
   Genes: WP_078379808.1

64. Methylmalonyl-CoA decarboxylase, EC 4.1.1.9
   H+ + (S)-Methylmalonyl-CoA -> CO2 + Propanoyl-CoA  (cytosol)

65. 2-methylcitrate synthase, EC 2.3.3.5
   H2O + Oxaloacetate + Propanoyl-CoA -> 2-Methylcitrate + CoA + H+  (cytosol)
   Genes: WP_078382452.1

66. Phosphate acetyltransferase, EC 2.3.1.8
   Phosphate + Propanoyl-CoA -> CoA + Propanoyl phosphate  (cytosol)
   Genes: WP_078378566.1

67. Methylmalonyl-CoA epimerase, EC 5.1.99.1
   (R)-Methylmalonyl-CoA <-> (S)-Methylmalonyl-CoA  (cytosol)
   Genes: WP_078379906.1 or WP_078382792.1

68. Methylmalonyl-CoA mutase, EC 5.4.99.2
   Succinyl-CoA -> (R)-Methylmalonyl-CoA  (cytosol)
   Genes: WP_078379808.1 or (WP_078379807.1 and WP_078379808.1)

69. D-mannonate hydrolyase, EC 4.2.1.8
   D-Mannonate -> 2-Dehydro-3-deoxy-D-gluconate + H2O  (cytosol)
   Genes: WP_078382053.1 or WP_078382818.1

70. 2-dehydro-3-deoxygluconokinase, EC 2.7.1.45
   2-Dehydro-3-deoxy-D-gluconate + ATP -> 2-Dehydro-3-deoxy-D-gluconate 6-phosphate + ADP + H+  (cytosol)
   Genes: WP_078381185.1 or WP_078382059.1

71. 2-oxopent-4-enoate hydratase, EC 4.2.1.80
   H2O + 2-Oxopent-4-enoate -> 4-Hydroxy-2-oxopentanoate  (cytosol)
   Genes: WP_078379894.1

72. 4-hydroxy-2-oxopentanoate aldolase, EC 4.1.3.39
   4-Hydroxy-2-oxopentanoate -> Acetaldehyde + Pyruvate  (cytosol)
   Genes: WP_078379896.1

73. Aldehyde dehydrogenase (acetaldehyde, NAD), EC 1.2.1.5
   Acetaldehyde + H2O + NAD+ -> Acetate + 2 H+ + NADH  (cytosol)
   Genes: WP_078380337.1 or WP_078380385.1

74. Aldehyde dehydrogenase (acetaldehyde, NADP), EC 1.2.1.5
   Acetaldehyde + H2O + NADP+ -> Acetate + 2 H+ + NADPH  (cytosol)
   Genes: WP_078380337.1 or WP_078380385.1

75. Phenylacetate-CoA ligase, EC 6.2.1.30
   ATP + CoA + Phenylacetic acid -> AMP + Phenylacetyl-CoA + Diphosphate  (cytosol)
   Genes: WP_078380329.1

76. Phosphoglycolate phosphatase, EC 3.1.3.18
   2-Phosphoglycolate + H2O -> Glycolate + Phosphate  (cytosol)
   Genes: WP_078378944.1 or WP_078381101.1

77. Phosphomannomutase, EC 5.4.2.8
   D-Mannose 1-phosphate <-> D-Mannose 6-phosphate  (cytosol)
   Genes: WP_078379706.1 or WP_078381680.1

78. Mannose 6-phosphate phosphatase
   H2O + D-Mannose 6-phosphate -> D-Mannose + Phosphate  (cytosol)
   Genes: WP_078379108.1 or WP_078380709.1

79. Phosphopentomutase, EC 5.4.2, 5.4.2.2, 5.4.2.7
   Alpha-D-Ribose 1-phosphate <-> Alpha-D-Ribose 5-phosphate  (cytosol)
   Genes: WP_078380103.1

80. Ribose 5-phosphate phosphatase
   H2O + Alpha-D-Ribose 5-phosphate -> Phosphate + D-Ribose  (cytosol)
   Genes: WP_078380709.1

81. Phosphopentomutase 2 (deoxyribose), EC 5.4.2.7
   2-Deoxy-D-ribose 1-phosphate <-> 2-Deoxy-D-ribose 5-phosphate  (cytosol)
   Genes: WP_078380103.1

82. Deoxyribose-phosphate aldolase, EC 4.1.2.4
   2-Deoxy-D-ribose 5-phosphate -> Acetaldehyde + Glyceraldehyde 3-phosphate  (cytosol)
   Genes: WP_078379646.1

83. Sucrose hydrolyzing enzyme, EC 3.2.1.48
   H2O + Sucrose -> D-Fructose + D-Glucose  (cytosol)
   Genes: WP_078378747.1 or WP_078381825.1

84. Trehalose-6-phosphate hydrolase, EC 3.2.1.93
   H2O + Alpha,alpha'-Trehalose 6-phosphate -> D-Glucose 6-phosphate + D-Glucose  (cytosol)
   Genes: WP_078378747.1 or WP_078381103.1

85. Uridine hydrolase, EC 3.2.2.3
   H2O + Uridine -> D-Ribose + Uracil  (cytosol)
   Genes: WP_078381266.1

86. Xylose isomerase, EC 5.3.1.5
   D-Xylose <-> D-Xylulose  (cytosol)
   Genes: WP_078381650.1

87. Xylulokinase, EC 2.7.1.17
   ATP + D-Xylulose -> ADP + H+ + D-Xylulose 5-phosphate  (cytosol)
   Genes: WP_078381649.1 or WP_078382024.1